One subsystem of AGORA2 Cutibacterium acnes PA 15 2 L1, a genome-scale metabolic model of Cutibacterium acnes PA 15 2 L1, version 2.01: 11 reactions and 11 genes.

1. adenylsuccinate lyase, EC 4.3.2.2
   N6-(1,2-Dicarboxyethyl)-AMP <-> AMP + Fumarate  (cytosol)
   Genes: Cutibacterium_acnes_PA_15_2_L1__.RAST.CDS.2085

2. adenylosuccinate lyase, EC 4.3.2.2
   (S)-2-[5-Amino-1-(5-phospho-D-ribosyl)imidazole-4-carboxamido]succinate <-> 5-Amino-1-(5-Phospho-D-ribosyl)imidazole-4-carboxamide + Fumarate  (cytosol)
   Genes: Cutibacterium_acnes_PA_15_2_L1__.RAST.CDS.2085

3. Phosphoribosylaminoimidazolecarboxamide Formyltransferase, EC 2.1.2.3
   10-Formyltetrahydrofolate + 5-Amino-1-(5-Phospho-D-ribosyl)imidazole-4-carboxamide <-> 5-Formamido-1-(5-phospho-D-ribosyl)imidazole-4-carboxamide + 5,6,7,8-Tetrahydrofolate  (cytosol)
   Genes: Cutibacterium_acnes_PA_15_2_L1__.RAST.CDS.1829 and Cutibacterium_acnes_PA_15_2_L1__.RAST.CDS.1829

4. IMP Cyclohydrolase, EC 2.1.2.3, 3.5.4.10
   H2O + IMP <-> 5-Formamido-1-(5-phospho-D-ribosyl)imidazole-4-carboxamide  (cytosol)
   Genes: Cutibacterium_acnes_PA_15_2_L1__.RAST.CDS.1829 and Cutibacterium_acnes_PA_15_2_L1__.RAST.CDS.1829

5. Glutamine Phosphoribosyldiphosphate Amidotransferase, EC 2.4.2.14
   L-glutamine + H2O + 5-Phospho-alpha-D-ribose 1-diphosphate -> L-glutamate + Diphosphate + 5-Phospho-beta-D-ribosylamine  (cytosol)
   Genes: Cutibacterium_acnes_PA_15_2_L1__.RAST.CDS.2060

6. phosphoribosylglycinamide synthetase, EC 6.3.4.13
   ATP + Glycine + 5-Phospho-beta-D-ribosylamine -> ADP + N1-(5-Phospho-D-ribosyl)glycinamide + H+ + phosphate  (cytosol)
   Genes: Cutibacterium_acnes_PA_15_2_L1__.RAST.CDS.2086

7. phosphoribosylglycinamide formyltransferase, irreversible, EC 2.1.2.2
   10-Formyltetrahydrofolate + N1-(5-Phospho-D-ribosyl)glycinamide -> N2-Formyl-N1-(5-phospho-D-ribosyl)glycinamide + H+ + 5,6,7,8-Tetrahydrofolate  (cytosol)
   Genes: Cutibacterium_acnes_PA_15_2_L1__.RAST.CDS.1830

8. Phosphoribosylformylglycinamidine Synthase, EC 6.3.5.3
   ATP + N2-Formyl-N1-(5-phospho-D-ribosyl)glycinamide + L-glutamine + H2O -> ADP + 2-(Formamido)-N1-(5-phospho-D-ribosyl)acetamidine + L-glutamate + H+ + phosphate  (cytosol)
   Genes: Cutibacterium_acnes_PA_15_2_L1__.RAST.CDS.2067 and unknown gene and Cutibacterium_acnes_PA_15_2_L1__.RAST.CDS.2080

9. phosphoribosylaminoimidazole synthase, EC 6.3.3.1
   ATP + 2-(Formamido)-N1-(5-phospho-D-ribosyl)acetamidine -> ADP + 5-amino-1-(5-phospho-D-ribosyl)imidazole + 2 H+ + phosphate  (cytosol)
   Genes: Cutibacterium_acnes_PA_15_2_L1__.RAST.CDS.2059

10. Phosphoribosylaminoimidazole carboxylase, EC 4.1.1.21
   5-amino-1-(5-phospho-D-ribosyl)imidazole + ATP + Bicarbonate -> 5-amino-1-(5-phospho-D-ribosyl)imidazole-4-carboxylate + ADP + H+ + phosphate  (cytosol)
   Genes: Cutibacterium_acnes_PA_15_2_L1__.RAST.CDS.1780 and Cutibacterium_acnes_PA_15_2_L1__.RAST.CDS.1781

11. phosphoribosylaminoimidazolesuccinocarboxamide synthase, EC 6.3.2.6
   5-amino-1-(5-phospho-D-ribosyl)imidazole-4-carboxylate + L-aspartate + ATP -> (S)-2-[5-Amino-1-(5-phospho-D-ribosyl)imidazole-4-carboxamido]succinate + ADP + H+ + phosphate  (cytosol)
   Genes: Cutibacterium_acnes_PA_15_2_L1__.RAST.CDS.2081

Subsystem: Purine synthesis